1944636.3 (emmamglass/ProbioticsAndWomensHealth): Tryptophan metabolism
Organism: Parabacteroides provencensis
5 reactions and 4 genes.
The model file names no subsystems; reactions are grouped by the subsystem or pathway that their identifiers have in BiGG, VMH, KEGG or MetaCyc, so a group may be only a fragment of its pathway.
The model names genes by KEGG entries, such as pbk:Back11_42930. These are probably homologs, not this organism's own genes.

1. Indole Acetamide Hydrolase (rxn38702_c), EC 3.5.1.4
   Indole-3-acetamide + H2O → Indoleacetate + NH3  (cytosol)
   Genes: pbk:Back11_42930 or lagg:B0E33_10030

2. 2-Aminomuconate Aminohydrolase (rxn02743_c), EC 3.5.99.5
   o-Aminomuconate + H2O → 4-Oxalocrotonate + NH3  (cytosol)
   Genes: achb:DVB37_23450

3. Arylformamidase (rxn34212_c), EC 3.5.1.9
   N-Formylkynurenine + H2O ⇌ L-Kynurenine + Formate + H+  (cytosol)
   Genes: roo:G5S37_31135

4. Aryl-formylamine amidohydrolase (rxn03362_c), EC 3.5.1.9
   5-Hydroxy-N-formylkynurenine + H2O ⇌ 5-Hydroxykynurenine + Formate + H+  (cytosol)
   Genes: roo:G5S37_31135

5. N-Formylanthranilate amidohydrolase (rxn00729_c), EC 3.5.1.9
   Formylanthranilate + H2O ⇌ Formate + H+ + Anthranilate  (cytosol)
   Genes: roo:G5S37_31135